Entner-Doudoroff pathway in Rubellimicrobium rubrum

Class: Carbohydrate metabolism. Proteins placed by automatic annotation (unreviewed entries).

Member: phosphogluconate dehydratase (EC 4.2.1.12). Genes: edd (FHG66_08425, A0A5C4MY03)
  6-phospho-D-gluconate = 2-dehydro-3-deoxy-6-phospho-D-gluconate + H2O [RHEA:17277]
